# Cell cycle organisation > organellar DNA replication > RNA primer removal > mitochondrial RNA exonuclease

Organism: Asparagus officinalis
Source: MapMan bin assignment (PLAZA 5.0)

Genes assigned to this bin (1):
- evm.TU.AsparagusV1_08.829.V1.1

Identifier: 13.5.6.2
Parent bin: Cell cycle organisation > organellar DNA replication > RNA primer removal
